phosphatidylcholine acyl editing in Fistulifera solaris
Subsystem of phaeogem Fistulifera solaris, a genome-scale metabolic model of Fistulifera solaris. It holds 3 reactions and 43 genes.

1. long-chain acyl-CoA synthetase (RXN-7904)
   a long-chain fatty acid + CoA + ATP => a long-chain fatty acyl-CoA + diphosphate + AMP  (cytosol)
   Genes: (FisN_9Hh201 and FisN_9Lh201) or (FisN_9Hh213 and FisN_9Lh213) or (FisN_6Lh119 and FisN_6Hh119) or (FisN_26Lh078 and FisN_26Hh078) or (FisN_5Hh080 and FisN_5Lh080) or (FisN_2Lh426 and FisN_2Hh426) or (FisN_33Lh039 and FisN_33Hh039) or (FisN_14Lh316 and FisN_14Hh316) or (FisN_5Lh284 and FisN_5Hh284) or (FisN_6Lh368) or (FisN_6Hh368)

2. 1-acyl-sn-glycero-3-phosphocholine acyltransferase (2.3.1.23-RXN)
   an acyl-CoA + a 2-lysophosphatidylcholine <=> a phosphatidylcholine + CoA  (cytosol)
   Genes: FisN_9Hu149 and FisN_9Lu163

3. Lecithinase A (PHOSPHOLIPASE-A2-RXN)
   a phosphatidylcholine + H2O => a 2-lysophosphatidylcholine + a fatty acid + H+  (cytosol)
   Genes: (FisN_29Hh087 and FisN_29Lh087) or (FisN_3Hh187 and FisN_3Lh187) or (FisN_7Hh066 and FisN_5Lu066 and FisN_7Lh066) or (FisN_11Hh128 and FisN_11Lh128) or (FisN_11Lh341 and FisN_11Hh341) or (FisN_5Lh055 and FisN_5Hh055) or (FisN_5Lh502 and FisN_5Hh502) or (FisN_21Hh198 and FisN_21Lh198) or (FisN_4Hh586 and FisN_4Lh586) or (FisN_7Hh066 and FisN_7Lh066) or (FisN_26Lh016 and FisN_26Hh016) or (FisN_5Lu066)

Genes: FisN_9Hu149, FisN_9Lu163, FisN_29Hh087, FisN_29Lh087, FisN_3Hh187, FisN_3Lh187, FisN_7Hh066, FisN_5Lu066, FisN_7Lh066, FisN_11Hh128, FisN_11Lh128, FisN_11Lh341, FisN_11Hh341, FisN_5Lh055, FisN_5Hh055, FisN_5Lh502, FisN_5Hh502, FisN_21Hh198, FisN_21Lh198, FisN_4Hh586, FisN_4Lh586, FisN_26Lh016, FisN_26Hh016, FisN_9Hh201, FisN_9Lh201, FisN_9Hh213, FisN_9Lh213, FisN_6Lh119, FisN_6Hh119, FisN_26Lh078, FisN_26Hh078, FisN_5Hh080, FisN_5Lh080, FisN_2Lh426, FisN_2Hh426, FisN_33Lh039, FisN_33Hh039, FisN_14Lh316, FisN_14Hh316, FisN_5Lh284, FisN_5Hh284, FisN_6Lh368, FisN_6Hh368